Adenosylcobalamin biosynthesis in Filobacillus milosensis

Class: Cofactor biosynthesis. Proteins placed by automatic annotation (unreviewed entries).

Sub-pathway: adenosylcobalamin from cob(II)yrinate a,c-diamide
Step 2 of 7: corrinoid adenosyltransferase (EC 2.5.1.17). Genes: E3U55_15020 (A0A4Y8IG21)
  2 cob(II)alamin + reduced [electron-transfer flavoprotein] + 2 ATP = 2 adenosylcob(III)alamin + 2 triphosphate + oxidized [electron-transfer flavoprotein] + 3 H(+) [RHEA:28671]
  2 cob(II)yrinate a,c diamide + reduced [electron-transfer flavoprotein] + 2 ATP = 2 adenosylcob(III)yrinate a,c-diamide + 2 triphosphate + oxidized [electron-transfer flavoprotein] + 3 H(+) [RHEA:11528]
